Pathway: Quorum sensing - Lysinibacillus agricola
KEGG pathway lagr02024
Organism: Lysinibacillus agricola (Prokaryotes > Bacteria > Bacilli > Lysinibacillus)
Derived from the reference map by orthology, which does not show that the pathway is active here.
Class: Cellular Processes > Cellular community - prokaryotes

Quorum sensing (QS) is a regulatory system that allows bacteria to share information about cell density and adjust gene expression accordingly. All QS bacteria produce and release chemical signal molecules called autoinducers (AIs) that increase in concentration as a function of cell density. The most commonly studied AIs belong to one of the following three categories: acylated homoserine lactones, also referred to as AI-1, used by Gram-negative bacteria; peptide signals, used by Gram-positive bacteria; and AI-2, used by both Gram-negative and Gram-positive bacteria. QS can be divided into at least 4 steps: production of AIs by the bacterial cell; release of AIs, either actively or passively, into the surrounding environment; recognition of AIs by specific receptors; and leading to changes in gene regulation once they exceed a threshold concentration. The processes controlled by QS include virulence, competence, conjugation, antibiotic production, motility, sporulation, and biofilm formation.

Interactions and regulation (reference wiring, genes placed by orthology)
* Key: -> activation, -| inhibition, => induced expression, =| repressed expression, --- binding, -+- dissociation, ..> indirect effect, -/- lost interaction, ... state change.
* FJQ98_02720 [agrC]/FJQ98_02725 [agrC] -> FJQ98_02730 [agrA] (phosphorylation)
* FJQ98_02730 [agrA] => FJQ98_02730 [agrA]; FJQ98_02720 [agrC]/FJQ98_02725 [agrC]
* FJQ98_07010 [luxS] is linked to R-THMF (relation type not given)
* FJQ98_02730 [agrA] => FJQ98_02325 [sspA]
* FJQ98_18280 [comP]/FJQ98_24020 [comP] -> FJQ98_12315 [comA]/FJQ98_24015 [comA]/FJQ98_24410 [comA] (phosphorylation)
* FJQ98_03480 [spo0F] -> spo0A (phosphorylation)
* FJQ98_20285 [spo0B] -> spo0A (phosphorylation)
* FJQ98_06595 [nisK] -> FJQ98_06590 [nisR] (phosphorylation)
* FJQ98_06590 [nisR] => FJQ98_06595 [nisK]; FJQ98_06590 [nisR]; FJQ98_06575 [nisF]; FJQ98_06580 [nisE]; FJQ98_06585 [nisG]

Genes
* FJQ98_07010: S-ribosylhomocysteine lyase [K07173; EC 4.4.1.21]
* hfq (FJQ98_06690): RNA chaperone Hfq [K03666]
* trpE (FJQ98_18805): anthranilate synthase component I [K01657; EC 4.1.3.27]
* FJQ98_20185: chorismate-binding protein [K01657; EC 4.1.3.27]
* FJQ98_18800: aminodeoxychorismate/anthranilate synthase component II [K01658; EC 4.1.3.27]
* FJQ98_06605: extracellular solute-binding protein [K02055]
* FJQ98_06620: ABC transporter permease subunit [K02053]
* FJQ98_06615: ABC transporter permease subunit [K02054]
* FJQ98_06625: ABC transporter ATP-binding protein [K02052]
* FJQ98_25885: ABC transporter substrate-binding protein [K01999]
* FJQ98_25880: branched-chain amino acid ABC transporter permease [K01997]
* FJQ98_25875: branched-chain amino acid ABC transporter permease [K01998]
* FJQ98_25870: ABC transporter ATP-binding protein [K01995]
* FJQ98_25865: ABC transporter ATP-binding protein [K01996]
* FJQ98_21315: AMP-binding protein [K01897; EC 6.2.1.3]
* FJQ98_22825: long-chain fatty acid--CoA ligase [K01897; EC 6.2.1.3]
* FJQ98_07440: GTP cyclohydrolase II [K01497; EC 3.5.4.25]
* ribD (FJQ98_07445): bifunctional diaminohydroxyphosphoribosylaminopyrimidine deaminase/5-amino-6-(5-phosphoribosylamino)uracil reductase RibD [K11752; EC 3.5.4.26, 1.1.1.193]
* FJQ98_02720: GHKL domain-containing protein [K07706; EC 2.7.13.3]
* FJQ98_02725: GHKL domain-containing protein [K07706; EC 2.7.13.3]
* FJQ98_02730: response regulator transcription factor [K07707]
* FJQ98_13355: thiol-activated cytolysin family protein [K11031]
* FJQ98_05780: peptide ABC transporter substrate-binding protein [K15580]
* FJQ98_10085: peptide ABC transporter substrate-binding protein [K15580]
* FJQ98_05775: ABC transporter permease [K15581]
* FJQ98_10090: ABC transporter permease [K15581]
* FJQ98_05770: ABC transporter permease [K15582]
* FJQ98_10095: ABC transporter permease [K15582]
* FJQ98_05765: ABC transporter ATP-binding protein [K15583]
* FJQ98_10100: ABC transporter ATP-binding protein [K15583]
* FJQ98_05760: ABC transporter ATP-binding protein [K10823]
* FJQ98_10105: ATP-binding cassette domain-containing protein [K10823]
* FJQ98_04590: hypothetical protein [K02035]
* FJQ98_05745: oligopeptide ABC transporter substrate-binding protein [K02035]
* FJQ98_09225: ABC transporter substrate-binding protein [K02035]
* FJQ98_09675: ABC transporter substrate-binding protein [K02035]
* FJQ98_22210: ABC transporter substrate-binding protein [K02035]
* FJQ98_22615: ABC transporter substrate-binding protein [K02035]
* FJQ98_04600: ABC transporter permease [K02033]
* FJQ98_05750: ABC transporter permease [K02033]
* FJQ98_09230: ABC transporter permease [K02033]
* FJQ98_09680: ABC transporter permease [K02033]
* FJQ98_22205: ABC transporter permease [K02033]
* FJQ98_22610: ABC transporter permease [K02033]
* FJQ98_05755: ABC transporter permease [K02034]
* FJQ98_09235: ABC transporter permease [K02034]
* FJQ98_09685: ABC transporter permease [K02034]
* FJQ98_22200: ABC transporter permease [K02034]
* FJQ98_22605: ABC transporter permease [K02034]
* FJQ98_04605: ABC transporter ATP-binding protein [K02031]
* FJQ98_05735: ABC transporter ATP-binding protein [K02031]
* FJQ98_09210: ABC transporter ATP-binding protein [K02031]
* FJQ98_09660: ABC transporter ATP-binding protein [K02031]
* FJQ98_22625: ABC transporter ATP-binding protein [K02031]
* FJQ98_22195: ABC transporter ATP-binding protein [K02031]
* FJQ98_05740: dipeptide ABC transporter ATP-binding protein [K02032]
* FJQ98_09215: dipeptide ABC transporter ATP-binding protein [K02032]
* FJQ98_09665: dipeptide ABC transporter ATP-binding protein [K02032]
* FJQ98_22190: dipeptide ABC transporter ATP-binding protein [K02032]
* FJQ98_22620: dipeptide ABC transporter ATP-binding protein [K02032]
* yidC (FJQ98_23840): membrane protein insertase YidC [K03217]
* yidC (FJQ98_26490): membrane protein insertase YidC [K03217]
* FJQ98_02325: trypsin-like peptidase domain-containing protein [K01318; EC 3.4.21.19]
* FJQ98_24030: polyprenyl synthetase family protein [K02251]
* FJQ98_24395: polyprenyl synthetase family protein [K02251]
* FJQ98_18280: histidine kinase [K07680; EC 2.7.13.3]
* FJQ98_24020: histidine kinase [K07680; EC 2.7.13.3]
* FJQ98_12315: response regulator transcription factor [K07691]
* FJQ98_24015: response regulator transcription factor [K07691]
* FJQ98_24410: response regulator transcription factor [K07691]
* FJQ98_04215: competence protein ComK [K02250]
* FJQ98_04225: competence protein ComK [K02250]
* secDF (FJQ98_20200): protein translocase subunit SecDF [K12257]
* secE (FJQ98_25700): preprotein translocase subunit SecE [K03073]
* secY (FJQ98_25495): preprotein translocase subunit SecY [K03076]
* yajC (FJQ98_20220): preprotein translocase subunit YajC [K03210]
* secA2 (FJQ98_03900): accessory Sec system translocase SecA2 [K03070; EC 7.4.2.8]
* secA (FJQ98_04210): preprotein translocase subunit SecA [K03070; EC 7.4.2.8]
* ftsY (FJQ98_05970): signal recognition particle-docking protein FtsY [K03110]
* ffh (FJQ98_05980): signal recognition particle protein [K03106; EC 3.6.5.4]
* FJQ98_03940: response regulator transcription factor [K07692]
* FJQ98_03480: response regulator [K02490]
* FJQ98_20285: Spo0B domain-containing protein [K06375; EC 2.7.-.-]
* spo0A (FJQ98_18025): sporulation transcription factor Spo0A [K07699]
* FJQ98_07980: alpha-helical pore-forming toxin family protein [K11035]
* FJQ98_07970: HBL/NHE enterotoxin family protein [K11036]
* FJQ98_07975: alpha-helical pore-forming toxin family protein [K11037]
* FJQ98_17020: helix-turn-helix transcriptional regulator [K20480]
* FJQ98_06595: HAMP domain-containing histidine kinase [K20487; EC 2.7.13.3]
* FJQ98_06590: response regulator transcription factor [K20488]
* FJQ98_06575: lantibiotic protection ABC transporter ATP-binding protein [K20490]
* FJQ98_06580: lantibiotic immunity ABC transporter MutE/EpiE family permease subunit [K20491]
* FJQ98_06585: lantibiotic immunity ABC transporter MutG family permease subunit [K20492]
